A KEGG organism pathway
Organism: Streptantibioticus cattleyicolor NRRL 8057 = DSM 46488 (Prokaryotes > Bacteria > Actinomycetota > Streptantibioticus)
Derived from the reference map by orthology, which does not show that the pathway is active here.

Reaction sequence 1 (genes listed for only part of it)
1. L-Leucine <=> 4-Methyl-2-oxopentanoate. L-Leucine + 2-Oxoglutarate <=> 4-Methyl-2-oxopentanoate + L-Glutamate (R01090, EC 2.6.1.42). Catalysed by branched-chain amino acid aminotransferase: SCATT_26820, SCATT_43430, SCATT_52770.
2. 4-Methyl-2-oxopentanoate + Enzyme N6-(lipoyl)lysine => [Dihydrolipoyllysine-residue (2-methylpropanoyl)transferase] S-(3-methylbutanoyl)dihydrolipoyllysine. 4-Methyl-2-oxopentanoate + Thiamin diphosphate <=> 3-Methyl-1-hydroxybutyl-ThPP + CO2 (R07601, EC 1.2.4.4). Catalysed by 2-oxoisovalerate dehydrogenase E1 component subunit alpha: SCATT_30390, SCATT_30510; 2-oxoisovalerate dehydrogenase E1 component subunit beta: SCATT_30380, SCATT_30500. Then: 3-Methyl-1-hydroxybutyl-ThPP + Enzyme N6-(lipoyl)lysine <=> [Dihydrolipoyllysine-residue (2-methylpropanoyl)transferase] S-(3-methylbutanoyl)dihydrolipoyllysine + Thiamin diphosphate (R07602, EC 1.2.4.4). Catalysed by 2-oxoisovalerate dehydrogenase E1 component subunit alpha: SCATT_30390, SCATT_30510; 2-oxoisovalerate dehydrogenase E1 component subunit beta: SCATT_30380, SCATT_30500.
3. [Dihydrolipoyllysine-residue (2-methylpropanoyl)transferase] S-(3-methylbutanoyl)dihydrolipoyllysine => 3-Methylbutanoyl-CoA + Enzyme N6-(dihydrolipoyl)lysine. 3-Methylbutanoyl-CoA + Enzyme N6-(dihydrolipoyl)lysine <=> CoA + [Dihydrolipoyllysine-residue (2-methylpropanoyl)transferase] S-(3-methylbutanoyl)dihydrolipoyllysine (R04097, EC 2.3.1.168). Catalysed by 2-oxoisovalerate dehydrogenase E2 component (dihydrolipoyl transacylase): SCATT_30370, SCATT_30490.
4. Enzyme N6-(dihydrolipoyl)lysine => Enzyme N6-(lipoyl)lysine. Enzyme N6-(dihydrolipoyl)lysine + NAD+ <=> Enzyme N6-(lipoyl)lysine + NADH + H+ (R07618, EC 1.8.1.4). Catalysed by dihydrolipoyl dehydrogenase: SCATT_01230, SCATT_13010.
5. From the product of step 3: 3-Methylbutanoyl-CoA => 3-Methylcrotonyl-CoA. 3-Methylbutanoyl-CoA + FAD <=> 3-Methylcrotonyl-CoA + FADH2 (R04095, EC 1.3.8.7). Catalysed by acyl-CoA dehydrogenase: SCATT_08960.
6. 3-Methylcrotonyl-CoA => 3-Methylglutaconyl-CoA. ATP + 3-Methylcrotonyl-CoA + HCO3- <=> ADP + Orthophosphate + 3-Methylglutaconyl-CoA (R04138, EC 6.4.1.4). Catalysed by 3-methylcrotonyl-CoA carboxylase alpha subunit: SCATT_18500; 3-methylcrotonyl-CoA carboxylase beta subunit: SCATT_18490.
7. 3-Methylglutaconyl-CoA <=> (S)-3-Hydroxy-3-methylglutaryl-CoA. Reaction R02085. No gene is listed for this step.
8. (S)-3-Hydroxy-3-methylglutaryl-CoA => Acetoacetate. (S)-3-Hydroxy-3-methylglutaryl-CoA <=> Acetyl-CoA + Acetoacetate (R01360, EC 4.1.3.4). Catalysed by hydroxymethylglutaryl-CoA lyase: SCATT_18510.

Reaction sequence 2
1. Propanoyl-CoA => (S)-Methylmalonyl-CoA. ATP + Propanoyl-CoA + HCO3- <=> ADP + Orthophosphate + (S)-Methylmalonyl-CoA (R01859, EC 6.4.1.3). Catalysed by propionyl-CoA carboxylase beta subunit: SCATT_00630; acetyl-CoA/propionyl-CoA/long-chain acyl-CoA carboxylase, biotin carboxylase, biotin carboxyl carrier protein: SCATT_38040; acetyl-CoA/propionyl-CoA carboxylase carboxyl transferase subunit: SCATT_p14440; propionyl-CoA/long-chain acyl-CoA carboxylase carboxyl transferase subunit: SCATT_38090; acyl-CoA carboxylase epsilon subunit: SCATT_38080.
2. (S)-Methylmalonyl-CoA <=> (R)-Methylmalonyl-CoA. (R)-Methylmalonyl-CoA <=> (S)-Methylmalonyl-CoA (R02765, EC 5.1.99.1). Catalysed by methylmalonyl-CoA/ethylmalonyl-CoA epimerase: SCATT_42040.
3. (R)-Methylmalonyl-CoA <=> Succinyl-CoA (R00833, EC 5.4.99.2). Catalysed by methylmalonyl-CoA mutase, N-terminal domain: SCATT_37520.

Further reactions
3-Methyl-2-oxobutanoic acid + Thiamin diphosphate => 2-Methyl-1-hydroxypropyl-ThPP. 3-Methyl-2-oxobutanoic acid + Thiamin diphosphate <=> 2-Methyl-1-hydroxypropyl-ThPP + CO2 (R07599, EC 1.2.4.4). Catalysed by 2-oxoisovalerate dehydrogenase E1 component subunit alpha: SCATT_30390, SCATT_30510; 2-oxoisovalerate dehydrogenase E1 component subunit beta: SCATT_30380, SCATT_30500.
2-Methyl-1-hydroxypropyl-ThPP + Enzyme N6-(lipoyl)lysine <=> [Dihydrolipoyllysine-residue (2-methylpropanoyl)transferase] S-(2-methylpropanoyl)dihydrolipoyllysine + Thiamin diphosphate (R07600, EC 1.2.4.4). Catalysed by 2-oxoisovalerate dehydrogenase E1 component subunit alpha: SCATT_30390, SCATT_30510; 2-oxoisovalerate dehydrogenase E1 component subunit beta: SCATT_30380, SCATT_30500.
(S)-3-Methyl-2-oxopentanoic acid + Thiamin diphosphate => 2-Methyl-1-hydroxybutyl-ThPP. (S)-3-Methyl-2-oxopentanoic acid + Thiamin diphosphate <=> 2-Methyl-1-hydroxybutyl-ThPP + CO2 (R07603, EC 1.2.4.4). Catalysed by 2-oxoisovalerate dehydrogenase E1 component subunit alpha: SCATT_30390, SCATT_30510; 2-oxoisovalerate dehydrogenase E1 component subunit beta: SCATT_30380, SCATT_30500.
Enzyme N6-(lipoyl)lysine + 2-Methyl-1-hydroxybutyl-ThPP => [Dihydrolipoyllysine-residue (2-methylpropanoyl)transferase] S-(2-methylbutanoyl)dihydrolipoyllysine + Thiamin diphosphate. 2-Methyl-1-hydroxybutyl-ThPP + Enzyme N6-(lipoyl)lysine <=> [Dihydrolipoyllysine-residue (2-methylpropanoyl)transferase] S-(2-methylbutanoyl)dihydrolipoyllysine + Thiamin diphosphate (R07604, EC 1.2.4.4). Catalysed by 2-oxoisovalerate dehydrogenase E1 component subunit alpha: SCATT_30390, SCATT_30510; 2-oxoisovalerate dehydrogenase E1 component subunit beta: SCATT_30380, SCATT_30500.
[Dihydrolipoyllysine-residue (2-methylpropanoyl)transferase] S-(2-methylbutanoyl)dihydrolipoyllysine => (S)-2-Methylbutanoyl-CoA + Enzyme N6-(dihydrolipoyl)lysine. (S)-2-Methylbutanoyl-CoA + Enzyme N6-(dihydrolipoyl)lysine <=> CoA + [Dihydrolipoyllysine-residue (2-methylpropanoyl)transferase] S-(2-methylbutanoyl)dihydrolipoyllysine (R03174, EC 2.3.1.168). Catalysed by 2-oxoisovalerate dehydrogenase E2 component (dihydrolipoyl transacylase): SCATT_30370, SCATT_30490.
(S)-2-Methylbutanoyl-CoA => 2-Methylbut-2-enoyl-CoA. (S)-2-Methylbutanoyl-CoA + Acceptor <=> 2-Methylbut-2-enoyl-CoA + Reduced acceptor (R03172, EC 1.3.8.5, 1.3.8.7). Catalysed by acyl-CoA dehydrogenase: SCATT_08960; short-chain 2-methylacyl-CoA dehydrogenase: SCATT_18520.
2-Methylbut-2-enoyl-CoA => (2S,3S)-3-Hydroxy-2-methylbutanoyl-CoA. (2S,3S)-3-Hydroxy-2-methylbutanoyl-CoA <=> 2-Methylbut-2-enoyl-CoA + H2O (R04204, EC 4.2.1.17). Catalysed by enoyl-CoA hydratase: SCATT_42520; 3-hydroxyacyl-CoA dehydrogenase / enoyl-CoA hydratase / 3-hydroxybutyryl-CoA epimerase: SCATT_50990.
(2S,3S)-3-Hydroxy-2-methylbutanoyl-CoA <=> 2-Methylacetoacetyl-CoA. (2S,3S)-3-Hydroxy-2-methylbutanoyl-CoA + NAD+ <=> 2-Methylacetoacetyl-CoA + NADH + H+ (R04203, EC 1.1.1.35). Catalysed by 3-hydroxyacyl-CoA dehydrogenase / enoyl-CoA hydratase / 3-hydroxybutyryl-CoA epimerase: SCATT_50990.
2-Methylacetoacetyl-CoA => Propanoyl-CoA + Acetyl-CoA. Propanoyl-CoA + Acetyl-CoA <=> CoA + 2-Methylacetoacetyl-CoA (R00927, EC 2.3.1.16). Catalysed by acetyl-CoA acyltransferase: SCATT_14460, SCATT_46760, SCATT_56210.
Acetyl-CoA <=> Acetoacetyl-CoA. 2 Acetyl-CoA <=> CoA + Acetoacetyl-CoA (R00238, EC 2.3.1.16, 2.3.1.9). Catalysed by acetyl-CoA C-acetyltransferase: SCATT_07530, SCATT_14460, SCATT_20820, SCATT_34530, SCATT_42050, SCATT_50980, SCATT_56210, SCATT_p04330; acetyl-CoA acyltransferase: SCATT_14460, SCATT_46760, SCATT_56210.
[Dihydrolipoyllysine-residue (2-methylpropanoyl)transferase] S-(2-methylpropanoyl)dihydrolipoyllysine => 2-Methylpropanoyl-CoA + Enzyme N6-(dihydrolipoyl)lysine. 2-Methylpropanoyl-CoA + Enzyme N6-(dihydrolipoyl)lysine <=> CoA + [Dihydrolipoyllysine-residue (2-methylpropanoyl)transferase] S-(2-methylpropanoyl)dihydrolipoyllysine (R02662, EC 2.3.1.168). Catalysed by 2-oxoisovalerate dehydrogenase E2 component (dihydrolipoyl transacylase): SCATT_30370, SCATT_30490.
2-Methylpropanoyl-CoA => 2-Methylprop-2-enoyl-CoA. 2-Methylpropanoyl-CoA + Acceptor <=> 2-Methylprop-2-enoyl-CoA + Reduced acceptor (R02661, EC 1.3.8.5, 1.3.8.7). Catalysed by acyl-CoA dehydrogenase: SCATT_08960; short-chain 2-methylacyl-CoA dehydrogenase: SCATT_18520.
2-Methylprop-2-enoyl-CoA => (S)-3-Hydroxyisobutyryl-CoA. 2-Methylprop-2-enoyl-CoA + H2O <=> (S)-3-Hydroxyisobutyryl-CoA (R04224, EC 4.2.1.17). Catalysed by enoyl-CoA hydratase: SCATT_42520; 3-hydroxyacyl-CoA dehydrogenase / enoyl-CoA hydratase / 3-hydroxybutyryl-CoA epimerase: SCATT_50990.
(S)-3-Hydroxyisobutyrate <=> (S)-Methylmalonate semialdehyde. (S)-3-Hydroxyisobutyrate + NAD+ <=> (S)-Methylmalonate semialdehyde + NADH + H+ (R05066, EC 1.1.1.31). Catalysed by 3-hydroxyisobutyrate dehydrogenase: SCATT_14980.
(S)-Methylmalonate semialdehyde => Methylmalonate. (S)-Methylmalonate semialdehyde + NAD+ + H2O <=> Methylmalonate + NADH + H+ (R03869, EC 1.2.1.3). Catalysed by aldehyde dehydrogenase (NAD+): SCATT_09150, SCATT_14190, SCATT_37930, SCATT_54090, SCATT_p02470, SCATT_p10990.
3-Methylcrotonyl-CoA <=> 3-Hydroxyisovaleryl-CoA. 3-Hydroxyisovaleryl-CoA <=> 3-Methylcrotonyl-CoA + H2O (R04137, EC 4.2.1.17). Catalysed by enoyl-CoA hydratase: SCATT_42520; 3-hydroxyacyl-CoA dehydrogenase / enoyl-CoA hydratase / 3-hydroxybutyryl-CoA epimerase: SCATT_50990.
Acetoacetate => Acetoacetyl-CoA. ATP + Acetoacetate + CoA <=> AMP + Diphosphate + Acetoacetyl-CoA (R01357, EC 6.2.1.16). Catalysed by acetoacetyl-CoA synthetase: SCATT_07310.
L-Valine <=> 3-Methyl-2-oxobutanoic acid. L-Valine + 2-Oxoglutarate <=> 3-Methyl-2-oxobutanoic acid + L-Glutamate (R01214, EC 2.6.1.42). Catalysed by branched-chain amino acid aminotransferase: SCATT_26820, SCATT_43430, SCATT_52770.
L-Valine <=> 3-Methyl-2-oxobutanoic acid. L-Valine + H2O + NAD+ <=> 3-Methyl-2-oxobutanoic acid + Ammonia + NADH + H+ (R01434, EC 1.4.1.23). Catalysed by valine dehydrogenase (NAD+): SCATT_33470.
2-Methyl-3-oxopropanoate => Propanoyl-CoA. 2-Methyl-3-oxopropanoate + CoA + NAD+ <=> Propanoyl-CoA + CO2 + NADH + H+ (R00922, EC 1.2.1.27). Catalysed by malonate-semialdehyde dehydrogenase (acetylating) / methylmalonate-semialdehyde dehydrogenase: SCATT_44650.
L-Isoleucine <=> (S)-3-Methyl-2-oxopentanoic acid. L-Isoleucine + 2-Oxoglutarate <=> (S)-3-Methyl-2-oxopentanoic acid + L-Glutamate (R02199, EC 2.6.1.42). Catalysed by branched-chain amino acid aminotransferase: SCATT_26820, SCATT_43430, SCATT_52770.
L-3-Aminoisobutanoate <=> (S)-Methylmalonate semialdehyde. L-3-Aminoisobutanoate + 2-Oxoglutarate <=> (S)-Methylmalonate semialdehyde + L-Glutamate (R04188, EC 2.6.1.22). Catalysed by 4-aminobutyrate aminotransferase / (S)-3-amino-2-methylpropionate transaminase / 5-aminovalerate transaminase: SCATT_44670.

Compounds on the reference map, across all species
Acetyl-CoA; Thiamin diphosphate; Succinyl-CoA; Propanoyl-CoA; L-Leucine; 3-Methyl-2-oxobutanoic acid; Acetoacetate; L-Valine; 4-Methyl-2-oxopentanoate; Acetoacetyl-CoA; 2-Methyl-3-oxopropanoate; (S)-3-Hydroxy-3-methylglutaryl-CoA; L-Isoleucine; 2-Methylpropanoyl-CoA; (S)-3-Methyl-2-oxopentanoic acid; (S)-Methylmalonyl-CoA; (R)-3-Amino-2-methylpropanoate; (R)-Methylmalonyl-CoA; Methylmalonate; 3-Methylbutanoyl-CoA; 3-Methylcrotonyl-CoA; 3-Methylglutaconyl-CoA; L-3-Aminoisobutanoate; 2-Methylacetoacetyl-CoA; 2-Methylbut-2-enoyl-CoA; 2-Methylprop-2-enoyl-CoA; (2S,3S)-3-Hydroxy-2-methylbutanoyl-CoA; Branched chain fatty acid; 3-Hydroxyisovaleryl-CoA; (S)-3-Hydroxyisobutyryl-CoA; (S)-3-Hydroxyisobutyrate; (S)-Methylmalonate semialdehyde; Enzyme N6-(lipoyl)lysine; Enzyme N6-(dihydrolipoyl)lysine; 3-Methyl-1-hydroxybutyl-ThPP; [Dihydrolipoyllysine-residue (2-methylpropanoyl)transferase] S-(3-methylbutanoyl)dihydrolipoyllysine; 2-Methyl-1-hydroxypropyl-ThPP; [Dihydrolipoyllysine-residue (2-methylpropanoyl)transferase] S-(2-methylpropanoyl)dihydrolipoyllysine; 2-Methyl-1-hydroxybutyl-ThPP; [Dihydrolipoyllysine-residue (2-methylpropanoyl)transferase] S-(2-methylbutanoyl)dihydrolipoyllysine; (S)-2-Methylbutanoyl-CoA; 3-Hydroxyisovalerate

Name of this pathway: Valine, leucine and isoleucine degradation - Streptantibioticus cattleyicolor NRRL 8057 = DSM 46488
KEGG pathway scy00280
Class: Metabolism > Amino acid metabolism

Related pathways
Citrate cycle (TCA cycle); Pyrimidine metabolism; Valine, leucine and isoleucine biosynthesis; Propanoate metabolism; Terpenoid backbone biosynthesis
